A KEGG organism pathway
Organism: Burkholderia contaminans (Prokaryotes > Bacteria > Betaproteobacteria > Burkholderia)
Derived from the reference map by orthology, which does not show that the pathway is active here.

Reaction sequence 1
Step 1: Betaine => N,N-Dimethylglycine. Betaine + NADH + H+ + Oxygen <=> N,N-Dimethylglycine + NAD+ + Formaldehyde + H2O (R13016, EC 1.14.13.251). Catalysed by glycine betaine monooxygenase A: NL30_00920; glycine betaine monooxygenase B: NL30_00925.
Step 2: N,N-Dimethylglycine => Sarcosine. N,N-Dimethylglycine + 2 Oxidized ferredoxin + H2O <=> Sarcosine + Formaldehyde + 2 Reduced ferredoxin + 2 H+ (R13028, EC 1.5.7.3). Catalysed by N,N-dimethylglycine/sarcosine dehydrogenase: NL30_00900; N,N-dimethylglycine/sarcosine dehydrogenase ferredoxin subunit: NL30_00905; N,N-dimethylglycine/sarcosine catabolism electron transfer flavoprotein subunit alpha: NL30_00910; N,N-dimethylglycine/sarcosine catabolism electron transfer flavoprotein subunit beta: NL30_00915.
Step 3: Sarcosine => Glycine. Sarcosine + H2O + Oxygen <=> Glycine + Formaldehyde + Hydrogen peroxide (R00610, EC 1.5.3.1). Catalysed by sarcosine oxidase, subunit alpha: NL30_00495; sarcosine oxidase, subunit beta: NL30_00485; sarcosine oxidase, subunit delta: NL30_00490; sarcosine oxidase, subunit gamma: NL30_00500. Alternatively: Sarcosine + Tetrahydrofolate + Oxygen <=> Glycine + 5,10-Methylenetetrahydrofolate + Hydrogen peroxide (R12967, EC 1.5.3.24). Catalysed by sarcosine oxidase, subunit alpha: NL30_00495; sarcosine oxidase, subunit beta: NL30_00485; sarcosine oxidase, subunit delta: NL30_00490; sarcosine oxidase, subunit gamma: NL30_00500. Alternatively: Sarcosine + 2 Oxidized ferredoxin + H2O <=> Glycine + Formaldehyde + 2 Reduced ferredoxin + 2 H+ (R13029, EC 1.5.7.3). Catalysed by N,N-dimethylglycine/sarcosine dehydrogenase: NL30_00900; N,N-dimethylglycine/sarcosine dehydrogenase ferredoxin subunit: NL30_00905; N,N-dimethylglycine/sarcosine catabolism electron transfer flavoprotein subunit alpha: NL30_00910; N,N-dimethylglycine/sarcosine catabolism electron transfer flavoprotein subunit beta: NL30_00915.
Step 4: Glycine <=> L-Serine. 5,10-Methylenetetrahydrofolate + Glycine + H2O <=> Tetrahydrofolate + L-Serine (R00945, EC 2.1.2.1). Catalysed by glycine hydroxymethyltransferase: glyA (NL30_11775), glyA (NL30_23660), glyA (NL30_00885), glyA (NL30_35845).
Step 5: L-Serine => Pyruvate. L-Serine <=> Pyruvate + Ammonia (R00220, EC 4.3.1.17, 4.3.1.19). Catalysed by L-serine dehydratase: NL30_00480, NL30_18790; threonine dehydratase: NL30_03005, NL30_13055, NL30_26765; L-serine/L-threonine ammonia-lyase: NL30_09375.

Reaction sequence 2
Step 1: L-Aspartate => 4-Phospho-L-aspartate. ATP + L-Aspartate <=> ADP + 4-Phospho-L-aspartate (R00480, EC 2.7.2.4). Catalysed by aspartate kinase: NL30_12410.
Step 2: 4-Phospho-L-aspartate => L-Aspartate 4-semialdehyde. L-Aspartate 4-semialdehyde + Orthophosphate + NADP+ <=> 4-Phospho-L-aspartate + NADPH + H+ (R02291, EC 1.2.1.11). Catalysed by aspartate-semialdehyde dehydrogenase: NL30_07425, NL30_36040.
Step 3: L-Aspartate 4-semialdehyde <=> L-Homoserine. L-Homoserine + NAD+ <=> L-Aspartate 4-semialdehyde + NADH + H+ (R01773, EC 1.1.1.3). Catalysed by homoserine dehydrogenase: NL30_13560. Alternatively: L-Homoserine + NADP+ <=> L-Aspartate 4-semialdehyde + NADPH + H+ (R01775, EC 1.1.1.3). Catalysed by homoserine dehydrogenase: NL30_13560.
Step 4: L-Homoserine => O-Phospho-L-homoserine. ATP + L-Homoserine <=> ADP + O-Phospho-L-homoserine (R01771, EC 2.7.1.39). Catalysed by homoserine kinase type II: NL30_07860.
Step 5: O-Phospho-L-homoserine => L-Threonine. O-Phospho-L-homoserine + H2O <=> L-Threonine + Orthophosphate (R01466, EC 4.2.3.1). Catalysed by threonine synthase: NL30_13565.

Reaction sequence 3
Step 1: 3-Phospho-D-glycerate <=> 3-Phosphonooxypyruvate. 3-Phospho-D-glycerate + NAD+ <=> 3-Phosphonooxypyruvate + NADH + H+ (R01513, EC 1.1.1.95). Catalysed by D-3-phosphoglycerate dehydrogenase / 2-oxoglutarate reductase: NL30_28795, NL30_16775, NL30_03595.
Step 2: 3-Phosphonooxypyruvate <=> O-Phospho-L-serine. O-Phospho-L-serine + 2-Oxoglutarate <=> 3-Phosphonooxypyruvate + L-Glutamate (R04173, EC 2.6.1.52). Catalysed by phosphoserine aminotransferase: NL30_10445.
Step 3: O-Phospho-L-serine => L-Serine. O-Phospho-L-serine + H2O <=> L-Serine + Orthophosphate (R00582, EC 3.1.3.3). Catalysed by phosphoserine phosphatase: NL30_13945.

Reaction sequence 4
Step 1: Choline => Betaine aldehyde. Choline + Acceptor <=> Betaine aldehyde + Reduced acceptor (R01025, EC 1.1.99.1). Catalysed by choline dehydrogenase: NL30_00800.
Step 2: Betaine aldehyde => Betaine. Betaine aldehyde + NAD+ + H2O <=> Betaine + NADH + 2 H+ (R02565, EC 1.2.1.8). Catalysed by betaine-aldehyde dehydrogenase: NL30_23865, NL30_00805. Alternatively: Betaine aldehyde + NADP+ + H2O <=> Betaine + NADPH + 2 H+ (R02566, EC 1.2.1.8). Catalysed by betaine-aldehyde dehydrogenase: NL30_23865, NL30_00805.

Reaction sequence 5
Step 1: Glycine + Lipoylprotein <=> [Protein]-S8-aminomethyldihydrolipoyllysine + CO2 (R03425, EC 1.4.4.2). Catalysed by glycine cleavage system P protein (glycine dehydrogenase): NL30_18780.
Step 2: [Protein]-S8-aminomethyldihydrolipoyllysine + Tetrahydrofolate <=> Dihydrolipoylprotein + 5,10-Methylenetetrahydrofolate + Ammonia (R04125, EC 2.1.2.10). Catalysed by glycine cleavage system T protein (aminomethyltransferase): NL30_18770.
Step 3: Dihydrolipoylprotein => Lipoylprotein. Dihydrolipoylprotein + NAD+ <=> Lipoylprotein + NADH + H+ (R03815, EC 1.8.1.4). Catalysed by dihydrolipoyl dehydrogenase: NL30_09465, NL30_12100, NL30_00035.
Step 4: From the substrate of step 2: Glycine + Tetrahydrofolate => Ammonia + 5,10-Methylenetetrahydrofolate. Glycine + Tetrahydrofolate + NAD+ <=> 5,10-Methylenetetrahydrofolate + Ammonia + CO2 + NADH + H+ (R01221, EC 1.4.1.27). Catalysed by glycine cleavage system P protein (glycine dehydrogenase): NL30_18780; dihydrolipoyl dehydrogenase: NL30_09465, NL30_12100, NL30_00035; glycine cleavage system T protein (aminomethyltransferase): NL30_18770; glycine cleavage system H protein: NL30_18775.

Further reactions
L-Aspartate 4-semialdehyde => L-2,4-Diaminobutanoate. L-Glutamate + L-Aspartate 4-semialdehyde <=> 2-Oxoglutarate + L-2,4-Diaminobutanoate (R06977, EC 2.6.1.76). Catalysed by diaminobutyrate-2-oxoglutarate transaminase: NL30_34430.
L-Threonine <=> Glycine. L-Threonine <=> Glycine + Acetaldehyde (R00751, EC 4.1.2.48). Catalysed by threonine aldolase: NL30_17195.
Glycine <=> L-2-Amino-3-oxobutanoic acid. Acetyl-CoA + Glycine <=> CoA + L-2-Amino-3-oxobutanoic acid (R00371, EC 2.3.1.29). Catalysed by glycine C-acetyltransferase: NL30_18105.
Glycine <=> L-Allothreonine. L-Allothreonine <=> Glycine + Acetaldehyde (R06171, EC 4.1.2.48). Catalysed by threonine aldolase: NL30_17195.
L-Allothreonine => L-2-Amino-3-oxobutanoic acid. L-Allothreonine + NADP+ <=> L-2-Amino-3-oxobutanoic acid + NADPH + H+ (R10851, EC 1.1.1.381). Catalysed by 3-hydroxy acid dehydrogenase / malonic semialdehyde reductase: NL30_11780.
L-Threonine => 2-Oxobutanoate. L-Threonine <=> 2-Oxobutanoate + Ammonia (R00996, EC 4.3.1.19). Catalysed by threonine dehydratase: NL30_03005, NL30_13055, NL30_26765; L-serine/L-threonine ammonia-lyase: NL30_09375.
L-Threonine => L-2-Amino-3-oxobutanoic acid. L-Threonine + NAD+ <=> L-2-Amino-3-oxobutanoic acid + NADH + H+ (R01465, EC 1.1.1.103). Catalysed by threonine 3-dehydrogenase: tdh (NL30_18110).
L-Serine <=> D-Serine (R00589, EC 5.1.1.10). Catalysed by amino-acid racemase: NL30_25845.
D-Serine <=> Pyruvate. D-Serine <=> Pyruvate + Ammonia (R00221, EC 4.3.1.18). Catalysed by D-serine dehydratase: NL30_03835, NL30_26795.
L-Serine => Phosphatidylserine. CDP-diacylglycerol + L-Serine <=> CMP + Phosphatidylserine (R01800, EC 2.7.8.8). Catalysed by CDP-diacylglycerol---serine O-phosphatidyltransferase: NL30_29345.
L-Serine => L-Tryptophan. L-Serine + Indoleglycerol phosphate <=> L-Tryptophan + D-Glyceraldehyde 3-phosphate + H2O (R02722, EC 4.2.1.20). Catalysed by tryptophan synthase alpha chain: NL30_07390; tryptophan synthase beta chain: NL30_07400.
D-Glycerate <=> Hydroxypyruvate. D-Glycerate + NAD+ <=> Hydroxypyruvate + NADH + H+ (R01388, EC 1.1.1.29, 1.1.1.81). Catalysed by glycerate dehydrogenase: NL30_14580; glyoxylate/hydroxypyruvate/2-ketogluconate reductase: NL30_14190, NL30_10135; glyoxylate/hydroxypyruvate reductase: NL30_27885, NL30_32455.
D-Glycerate <=> Hydroxypyruvate. D-Glycerate + NADP+ <=> Hydroxypyruvate + NADPH + H+ (R01392, EC 1.1.1.79, 1.1.1.81). Catalysed by glyoxylate/hydroxypyruvate/2-ketogluconate reductase: NL30_14190, NL30_10135; glyoxylate/hydroxypyruvate reductase: NL30_27885, NL30_32455.
D-Glycerate => 2-Phospho-D-glycerate. D-Glycerate + ATP <=> 2-Phospho-D-glycerate + ADP (R08572, EC 2.7.1.165). Catalysed by glycerate 2-kinase: NL30_13165.
2-Phospho-D-glycerate <=> 3-Phospho-D-glycerate (R01518, EC 5.4.2.11). Catalysed by 2,3-bisphosphoglycerate-dependent phosphoglycerate mutase: gpmA (NL30_27380); 2,3-bisphosphoglycerate-dependent phosphoglycerate mutase: NL30_20675.

The pathway described above: Glycine, serine and threonine metabolism - Burkholderia contaminans
KEGG pathway bcon00260
Class: Metabolism > Amino acid metabolism

Modules complete in this genome
Serine biosynthesis, glycerate-3P => serine (M00020)
Threonine biosynthesis, aspartate => homoserine => threonine (M00018)
Betaine biosynthesis, choline => betaine (M00555)
Glycine cleavage system (M00621)
Betaine degradation, bacteria, betaine => pyruvate (M00975)
